Leucine biosynthesis

Organism: Fragaria vesca
Source: Plant Reactome R-FVE-1119540; GO: L-leucine biosynthetic process (GO:0009098)

Inferred computationally, by protein orthology, from the curated rice pathway; names of forms and residue numbers follow that pathway's proteins.

Parent pathway: Amino acid biosynthesis

Steps, following the curated links (steps without a link are placed after those that make their inputs):

Step 1. 2-isopropylmalate synthase
Inputs: KIV + Ac-CoA + H2O
Outputs: 2-isopropylmalate + CoA-SH
Compartment: cytosol
Catalyst: Homologues of 2-isopropylmalate synthase B (LOC_OS11G04670.1), 2-isopropylmalate synthase activity (EC 2.3.3.13)
Where:
  KIV = 3-methyl-2-oxobutanoate
  Ac-CoA = acetyl-CoA(4-)
  2-isopropylmalate = (2S)-2-isopropylmalate(2-)
  CoA-SH = coenzyme A(4-)
  Homologues of 2-isopropylmalate synthase B (LOC_OS11G04670.1) = any of mrna20251.1-v1.0-hybrid, mrna20259.1-v1.0-hybrid, mrna20236.1-v1.0-hybrid
Follows, from another pathway: dihydroxy-acid dehydratase (in Valine biosynthesis)
Followed by: step 2

Step 2. 3-isopropylmalate dehydratase
Inputs: 2-isopropylmalate
Outputs: 3-isopropylmalate
Compartment: cytosol
Catalyst: 3-isopropylmalate dehydratase, 3-isopropylmalate dehydratase activity (EC 4.2.1.33)
Where:
  3-isopropylmalate = (2R,3S)-3-isopropylmalate(2-)
  3-isopropylmalate dehydratase = any of Homologues of aconitate hydratase 1 (LOC_OS08G09200.1), Homologues of 3-isopropylmalate dehydratase large subunit 2 (LOC_OS02G03260.1), mrna08900.1-v1.0-hybrid
  Homologues of aconitate hydratase 1 (LOC_OS08G09200.1) = any of mrna14541.1-v1.0-hybrid, mrna23775.1-v1.0-hybrid
  Homologues of 3-isopropylmalate dehydratase large subunit 2 (LOC_OS02G03260.1) = any of mrna27892.1-v1.0-hybrid, mrna27894.1-v1.0-hybrid
Followed by: step 3

Step 3. 3-isopropylmalate dehydrogenase
Inputs: 3-isopropylmalate + NAD+
Outputs: 2-isopropyl-3-oxosuccinate + NADH + H+
Compartment: cytosol
Catalyst: 3-isopropylmalate dehydrogenase [mitochondrial matrix], 3-isopropylmalate dehydrogenase activity (EC 1.1.1.85)
Where:
  2-isopropyl-3-oxosuccinate = (2S)-2-isopropyl-3-oxosuccinate(2-)
  3-isopropylmalate dehydrogenase = any of mrna13065.1-v1.0-hybrid, mrna09754.1-v1.0-hybrid

Step 4. Branched-chain amino acid aminotransferase
Inputs: KIC + L-Glu
Outputs: L-Leu + 2OG
Compartment: cytosol
Catalyst: Homologues of aminotransferase domain containing protein (LOC_OS04G47190.1), branched-chain-amino-acid:2-oxoglutarate transaminase activity (EC 2.6.1.42)
Where:
  KIC = 4-methyl-2-oxopentanoate
  L-Glu = L-glutamate(1-)
  L-Leu = L-leucine zwitterion
  2OG = 2-oxoglutarate(2-)
  Homologues of aminotransferase domain containing protein (LOC_OS04G47190.1) = any of mrna05582.1-v1.0-hybrid, mrna02644.1-v1.0-hybrid, mrna02645.1-v1.0-hybrid

Members (13): mrna02644.1-v1.0-hybrid, mrna02645.1-v1.0-hybrid, mrna05582.1-v1.0-hybrid, mrna08900.1-v1.0-hybrid, mrna09754.1-v1.0-hybrid, mrna13065.1-v1.0-hybrid, mrna14541.1-v1.0-hybrid, mrna20236.1-v1.0-hybrid, mrna20251.1-v1.0-hybrid, mrna20259.1-v1.0-hybrid, mrna23775.1-v1.0-hybrid, mrna27892.1-v1.0-hybrid, mrna27894.1-v1.0-hybrid